Alginate biosynthesis in Streptomyces venezuelae

Class: Glycan biosynthesis. Proteins placed by automatic annotation (unreviewed entries).

Other members. Genes: DEJ47_03860 (A0A5P2B918)
